Organism: Cucumis sativus L.
Source: MapMan bin assignment (PLAZA 5.0)

Genes assigned to this bin (1):
- CsaV3_6G015240

MapMan bin: RNA biosynthesis > transcriptional regulation > transcriptional repression > transcriptional co-repressor (ECAP)
Identifier: 15.5.51.2
Parent bin: RNA biosynthesis > transcriptional regulation > transcriptional repression
